A KEGG organism pathway
Organism: Aotus nancymaae (Ma's night monkey) (Eukaryotes > Animals > Mammals > Primates)
Derived from the reference map by orthology, which does not show that the pathway is active here.

Interactions and regulation (reference wiring, genes placed by orthology):
- Key: -> activation, -| inhibition, => induced expression, =| repressed expression, --- binding, -+- dissociation, ..> indirect effect, -/- lost interaction, ... state change.
- L-Leucine -| SESN2
- SESN2 -| MIOS group (MIOS, SEH1L, WDR24, WDR59, SEC13, 105725925 [SEC13])
- MIOS group -| DEPDC5/NPRL2/NPRL3
- DEPDC5/NPRL2/NPRL3 -| RRAGA/RRAGB/135269661 [RRAGA_B]
- RRAGA/RRAGB/135269661 [RRAGA_B] --- RRAGC/RRAGD
- L-Arginine -| CASTOR1
- CASTOR1 -| MIOS group
- CASTOR1 --- CASTOR2
- SLC7A5 --- SLC3A2
- AMP -> PRKAA2/PRKAA1
- PRKAA2/PRKAA1 -> the complex of TSC1/TSC2 + TBC1D7 (phosphorylation)
- PRKAA2/PRKAA1 -| MTOR (phosphorylation)
- the complex of TSC1/TSC2 + TBC1D7 -| RHEB
- RHEB -> MTOR
- MTOR --- MLST8; TELO2; RPTOR; TTI1
- MTOR -> CLIP1; GRB10; LPIN1/LPIN2/LPIN3; RPS6KB1/RPS6KB2/105707993 [RPS6KB] (phosphorylation)
- MTOR -| ULK1/ULK2; EIF4EBP1 (phosphorylation)
- TELO2 --- TTI1
- EIF4EBP1 -| EIF4E2 group (EIF4E2, EIF4E1B, EIF4E, 105732933 [EIF4E], 105733600 [EIF4E], 135274883 [EIF4E])
- RPS6KB1/RPS6KB2/105707993 [RPS6KB] -> EIF4B/135268888 [EIF4B]; 105711793 [RP-S6e]/105723166 [RP-S6e] (phosphorylation)
- the complex of STK11 + STRADA/STRADB + CAB39/CAB39L -> PRKAA2/PRKAA1 (phosphorylation)
- SLC38A9 -> LAMTOR1 group (LAMTOR1, LAMTOR2, LAMTOR4, 105726188 [LAMTOR3])
- LAMTOR1 group -> the complex of RRAGA/RRAGB/135269661 [RRAGA_B] + RRAGC/RRAGD
- the complex of RRAGA/RRAGB/135269661 [RRAGA_B] + RRAGC/RRAGD -> MTOR
- ATP6V1A group (ATP6V1A, ATP6V1B2, ATP6V1B1, ATP6V1C2, ATP6V1C1, ATP6V1D, ATP6V1E1, ATP6V1E2, ATP6V1F, ATP6V1G2, ATP6V1G3, ATP6V1G1, ATP6V1H, 135277197 [ATPeV1B], 105733430 [ATPeV1C], 135268391 [ATPeV1C], 105714941 [ATPeV1G], 105727359 [ATPeV1G]) -> LAMTOR1 group
- FNIP1/FNIP2 --- FLCN
- the complex of FLCN + FNIP1/FNIP2 -> the complex of RRAGA/RRAGB/135269661 [RRAGA_B] + RRAGC/RRAGD
- SKP2 -| RRAGA/RRAGB/135269661 [RRAGA_B] (ubiquitination)
- RNF152 -| RRAGA/RRAGB/135269661 [RRAGA_B] (ubiquitination)
- WNT1 group (WNT1, WNT2, WNT2B, WNT4, WNT5A, WNT5B, WNT6, WNT7A, WNT7B, WNT8A, WNT9B, WNT9A, WNT10B, WNT10A, WNT11, WNT16) -> the complex of FZD7 group (FZD7, FZD1, FZD2, FZD3, FZD4, FZD5, FZD8, FZD6, FZD9, FZD10) + LRP6/LRP5/110568512 [LRP5_6]
- the complex of FZD7 group + LRP6/LRP5/110568512 [LRP5_6] -> DVL3/DVL2/DVL1
- DVL3/DVL2/DVL1 -| GSK3B
- GSK3B -> the complex of TSC1/TSC2 + TBC1D7 (phosphorylation)
- TNF -> TNFRSF1A
- TNFRSF1A -> IKBKB
- IKBKB -| the complex of TSC1/TSC2 + TBC1D7 (phosphorylation)
- FZD7 group --- LRP6/LRP5/110568512 [LRP5_6]
- DDIT4 -> the complex of TSC1/TSC2 + TBC1D7
- DEPTOR -| MTOR
- PTEN -| Phosphatidylinositol-3,4,5-trisphosphate (phosphorylation)
- Phosphatidylinositol-3,4,5-trisphosphate -> PDPK1
- PDPK1 -> AKT3/AKT2/AKT1 (phosphorylation)
- AKT3/AKT2/AKT1 -> CHUK
- AKT3/AKT2/AKT1 -| AKT1S1; the complex of TSC1/TSC2 + TBC1D7 (phosphorylation)
- AKT1S1 -| RPTOR; MTOR
- CHUK -> MTOR (phosphorylation)
- MTOR --- RICTOR
- MTOR -> RHOA/105716793 [RHOA]; PRKCA/PRKCB/PRKCG; SGK1 (phosphorylation)
- RICTOR --- MAPKAP1; PRR5/PRR5L
- IGF1/INS -> IGF1R/INSR
- IGF1R/INSR -> GRB2; IRS1
- GRB2 -> SOS1/SOS2
- SOS1/SOS2 -> HRAS group (HRAS, KRAS, NRAS, 105730743 [NRAS])
- HRAS group -> BRAF/RAF1
- BRAF/RAF1 -> MAP2K1/MAP2K2 (phosphorylation)
- MAP2K1/MAP2K2 -> MAPK3/MAPK1 (phosphorylation)
- MAPK3/MAPK1 -> RPS6KA1 group (RPS6KA1, RPS6KA6, RPS6KA2, RPS6KA3) (phosphorylation)
- MAPK3/MAPK1 -| the complex of TSC1/TSC2 + TBC1D7 (phosphorylation)
- RPS6KA1 group -| the complex of TSC1/TSC2 + TBC1D7 (phosphorylation)
- IRS1 -> PIK3CB group (PIK3CB, PIK3CA, PIK3CD, PIK3R3, PIK3R2, PIK3R1) (phosphorylation)
- PIK3CB group -> Phosphatidylinositol-3,4,5-trisphosphate
- PIK3CB group -> MTOR (phosphorylation)
- GRB10 -| IGF1R/INSR
- RPS6KB1/RPS6KB2/105707993 [RPS6KB] -| IRS1 (phosphorylation)

Genes:
- WNT2 (105720427): wingless-type MMTV integration site family, member 2 [K00182]
- WNT2B (105726973): wingless-type MMTV integration site family, member 2 [K00182]
- WNT4 (105708630): wingless-type MMTV integration site family, member 4 [K00408]
- WNT5A (105722931): wingless-type MMTV integration site family, member 5 [K00444]
- WNT5B (105733743): wingless-type MMTV integration site family, member 5 [K00444]
- WNT6 (105712926): wingless-type MMTV integration site family, member 6 [K00445]
- WNT7A (105730979): wingless-type MMTV integration site family, member 7 [K00572]
- WNT7B (110567846): wingless-type MMTV integration site family, member 7 [K00572]
- WNT8A (105704730): protein Wnt-8a [K00714]
- PIK3CB (105716473): phosphatidylinositol 4,5-bisphosphate 3-kinase catalytic subunit beta isoform isoform X1 [K00922; EC 2.7.1.153]
- PIK3CA (105730820): phosphatidylinositol 4,5-bisphosphate 3-kinase catalytic subunit alpha isoform isoform X1 [K00922; EC 2.7.1.153]
- PIK3CD (105731758): phosphatidylinositol 4,5-bisphosphate 3-kinase catalytic subunit delta isoform isoform X1 [K00922; EC 2.7.1.153]
- WNT9B (105711194): wingless-type MMTV integration site family, member 9 [K01064]
- WNT9A (105731063): wingless-type MMTV integration site family, member 9 [K01064]
- PTEN (105727582): phosphatidylinositol-3,4,5-trisphosphate 3-phosphatase and dual-specificity protein phosphatase PTEN [K01110; EC 3.1.3.16, 3.1.3.48, 3.1.3.67]
- WNT10B (105709430): wingless-type MMTV integration site family, member 10 [K01357]
- WNT10A (105712706): wingless-type MMTV integration site family, member 10 [K01357]
- WNT11 (105729006): wingless-type MMTV integration site family, member 11 [K01384]
- WNT16 (105732008): wingless-type MMTV integration site family, member 16 [K01558]
- ATP6V1H (105710528): V-type H+-transporting ATPase subunit H [K02144]
- ATP6V1A (105724990): V-type H+-transporting ATPase subunit A [K02145; EC 7.1.2.2]
- ATP6V1B2 (105705392): V-type H+-transporting ATPase subunit B [K02147]
- ATP6V1B1 (105733312): V-type H+-transporting ATPase subunit B [K02147]
- 135277197: V-type H+-transporting ATPase subunit B [K02147]
- ATP6V1C2 (105707754): V-type H+-transporting ATPase subunit C [K02148]
- ATP6V1C1 (105709345): V-type H+-transporting ATPase subunit C [K02148]
- 105733430: V-type H+-transporting ATPase subunit C [K02148]
- 135268391: V-type H+-transporting ATPase subunit C [K02148]
- ATP6V1D (105707194): V-type H+-transporting ATPase subunit D [K02149]
- ATP6V1E1 (105718504): V-type H+-transporting ATPase subunit E [K02150]
- ATP6V1E2 (105731822): V-type H+-transporting ATPase subunit E [K02150]
- ATP6V1F (105732067): V-type H+-transporting ATPase subunit F [K02151]
- ATP6V1G2 (105706398): V-type H+-transporting ATPase subunit G [K02152]
- 105714941: V-type H+-transporting ATPase subunit G [K02152]
- ATP6V1G3 (105722021): V-type H+-transporting ATPase subunit G [K02152]
- ATP6V1G1 (105723712): V-type H+-transporting ATPase subunit G [K02152]
- 105727359: V-type H+-transporting ATPase subunit G [K02152]
- FZD2 (105711307): frizzled 2 [K02235]
- FZD3 (105705425): frizzled 3 [K02329]
- DVL3 (105720661): segment polarity protein dishevelled [K02353]
- DVL2 (105720770): segment polarity protein dishevelled [K02353]
- DVL1 (105727794): segment polarity protein dishevelled [K02353]
- FZD4 (105728932): frizzled 4 [K02354]
- FZD5 (105712875): frizzled 5/8 [K02375]
- FZD8 (135271390): frizzled 5/8 [K02375]
- FZD6 (105732756): frizzled 6 [K02376]
- FZD7 (105712905): frizzled 1/7 [K02432]
- FZD1 (105716230): frizzled 1/7 [K02432]
- PIK3R3 (105705018): phosphatidylinositol 3-kinase regulatory subunit gamma isoform X1 [K02649]
- PIK3R2 (105711016): phosphatidylinositol 3-kinase regulatory subunit beta isoform X1 [K02649]
- PIK3R1 (105723946): phosphatidylinositol 3-kinase regulatory subunit alpha isoform X1 [K02649]
- PRKCA (105718208): protein kinase C alpha type isoform X3 [K02677; EC 2.7.11.13]
- HRAS (105719851): (RefSeq) GTPase HRas [K02833]
- FZD9 (105714902): frizzled 9/10 [K02842]
- FZD10 (105719709): frizzled 9/10 [K02842]
- 105711793: small ribosomal subunit protein eS6-like [K02991]
- 105723166: small ribosomal subunit protein eS6-like [K02991]
- LRP6 (105704814): (RefSeq) low-density lipoprotein receptor-related protein 6 isoform X1 [K03068]
- LRP5 (105717638): (RefSeq) low-density lipoprotein receptor-related protein 5 isoform X2 [K03068]
- 110568512: low-density lipoprotein receptor-related protein 6-like [K03068]
- GSK3B (105725013): glycogen synthase kinase 3 beta [K03083; EC 2.7.11.26]
- SOS1 (105716110): son of sevenless [K03099]
- SOS2 (105719931): son of sevenless [K03099]
- TNF (105706401): tumor necrosis factor superfamily, member 2 [K03156]
- TNFRSF1A (105719741): tumor necrosis factor receptor superfamily member 1A [K03158]
- WNT1 (105709432): wingless-type MMTV integration site family, member 1 [K03209]
- EIF4B (105715851): translation initiation factor 4B [K03258]
- 135268888: translation initiation factor 4B [K03258]
- EIF4E2 (105704751): translation initiation factor 4E [K03259]
- EIF4E1B (105726794): translation initiation factor 4E [K03259]
- EIF4E (105732631): translation initiation factor 4E [K03259]
- 105732933: translation initiation factor 4E [K03259]
- 105733600: translation initiation factor 4E [K03259]
- 135274883: translation initiation factor 4E [K03259]
- SKP2 (105722483): F-box and leucine-rich repeat protein 1 (S-phase kinase-associated protein 2) [K03875]
- GRB2 (105718128): (RefSeq) growth factor receptor-bound protein 2 [K04364]
- BRAF (105713739): B-Raf proto-oncogene serine/threonine-protein kinase [K04365; EC 2.7.11.1]
- RAF1 (105730825): RAF proto-oncogene serine/threonine-protein kinase [K04366; EC 2.7.11.1]
- MAP2K1 (105718717): mitogen-activated protein kinase kinase 1 [K04368; EC 2.7.12.2]
- MAP2K2 (105706136): mitogen-activated protein kinase kinase 2 [K04369; EC 2.7.12.2]
- 105726188: ragulator complex protein LAMTOR3 [K04370]
- MAPK3 (105725499): mitogen-activated protein kinase 1/3 [K04371; EC 2.7.11.24]
- MAPK1 (105726903): mitogen-activated protein kinase 1/3 [K04371; EC 2.7.11.24]
- RPS6KA1 (105708539): ribosomal protein S6 kinase alpha-1/2/3/6 [K04373; EC 2.7.11.1]
- RPS6KA6 (105729858): ribosomal protein S6 kinase alpha-1/2/3/6 [K04373; EC 2.7.11.1]
- RPS6KA2 (105730028): ribosomal protein S6 kinase alpha-1/2/3/6 [K04373; EC 2.7.11.1]
- RPS6KA3 (105734674): ribosomal protein S6 kinase alpha-1/2/3/6 [K04373; EC 2.7.11.1]
- AKT3 (105711102): RAC serine/threonine-protein kinase [K04456; EC 2.7.11.1]
- AKT2 (105723415): RAC serine/threonine-protein kinase [K04456; EC 2.7.11.1]
- AKT1 (105730139): RAC serine/threonine-protein kinase [K04456; EC 2.7.11.1]
- CHUK (105708229): inhibitor of nuclear factor kappa-B kinase subunit alpha [K04467; EC 2.7.11.10]
- 105716793: transforming protein RhoA [K04513]
- RHOA (105727691): (RefSeq) transforming protein RhoA [K04513]
- INS (105719893): insulin [K04526]
- INSR (105705813): insulin receptor [K04527; EC 2.7.10.1]
- 105707993: ribosomal protein S6 kinase beta [K04688; EC 2.7.11.1]
- RPS6KB1 (105712459): ribosomal protein S6 kinase beta [K04688; EC 2.7.11.1]
- RPS6KB2 (105717614): ribosomal protein S6 kinase beta [K04688; EC 2.7.11.1]
- IGF1R (105707635): insulin-like growth factor 1 receptor [K05087; EC 2.7.10.1]
- IGF1 (105728706): insulin-like growth factor I isoform X1 [K05459]
- PDPK1 (105709815): (RefSeq) 3-phosphoinositide-dependent protein kinase 1 isoform X1 [K06276; EC 2.7.11.1]
- SLC3A2 (105718665): (RefSeq) amino acid transporter heavy chain SLC3A2 isoform X1 [K06519]
- PRKAA2 (105710202): (RefSeq) 5'-AMP-activated protein kinase catalytic subunit alpha-2 [K07198; EC 2.7.11.31]
- PRKAA1 (105722415): (RefSeq) 5'-AMP-activated protein kinase catalytic subunit alpha-1 isoform X1 [K07198; EC 2.7.11.31]
- MTOR (105731780): (RefSeq) serine/threonine-protein kinase mTOR [K07203; EC 2.7.11.1]
- RPTOR (105717526): (RefSeq) regulatory-associated protein of mTOR isoform X1 [K07204]
- EIF4EBP1 (105733522): eukaryotic translation initiation factor 4E binding protein 1 [K07205]
- TSC1 (105721089): tuberous sclerosis 1 [K07206]
- TSC2 (105709739): tuberous sclerosis 2 [K07207]
- RHEB (105710522): Ras homolog enriched in brain [K07208]
- IKBKB (105733545): inhibitor of nuclear factor kappa-B kinase subunit beta [K07209; EC 2.7.11.10]
- STK11 (105705962): serine/threonine-protein kinase 11 [K07298; EC 2.7.11.1]
- KRAS (105720562): (RefSeq) GTPase KRas isoform X1 [K07827]
- NRAS (105727008): (RefSeq) GTPase NRas isoform X1 [K07828]
- 105730743: GTPase HRas-like [K07828]
- MLST8 (105709736): (RefSeq) target of rapamycin complex subunit LST8 isoform X1 [K08266]
- RICTOR (105722505): (RefSeq) rapamycin-insensitive companion of mTOR isoform X1 [K08267]
- ULK2 (105730708): (RefSeq) serine/threonine-protein kinase ULK2 [K08269; EC 2.7.11.1]
- DDIT4 (105722632): DNA-damage-inducible transcript 4 [K08270]
- STRADA (105711211): STE20-related kinase adapter protein alpha [K08271]
- CAB39 (105704742): calcium binding protein 39 [K08272]
- CAB39L (105725909): calcium binding protein 39 [K08272]
- FLCN (105709861): folliculin [K09594]
- CLIP1 (105734177): CAP-Gly domain-containing linker protein 1 [K10421]
- TELO2 (105709750): telomere length regulation protein [K11137]
- SGK1 (105732368): serum/glucocorticoid-regulated kinase 1 [K13302; EC 2.7.11.1]
- SLC7A5 (105726566): (RefSeq) large neutral amino acids transporter small subunit 1 [K13780]
- 105725925: protein SEC13 homolog [K14004]
- SEC13 (105730530): (RefSeq) protein SEC13 homolog isoform X1 [K14004]
- SEH1L (105730977): (RefSeq) nucleoporin SEH1 isoform X1 [K14299]
- SLC38A9 (105720660): (RefSeq) neutral amino acid transporter 9 isoform X1 [K14995]
- RNF152 (105712979): E3 ubiquitin-protein ligase RNF152 [K15705; EC 2.3.2.27]
- LPIN1 (105707793): phosphatidate phosphatase LPIN [K15728; EC 3.1.3.4]
- LPIN2 (105713219): phosphatidate phosphatase LPIN [K15728; EC 3.1.3.4]
- LPIN3 (105719126): phosphatidate phosphatase LPIN [K15728; EC 3.1.3.4]
- IRS1 (105712891): insulin receptor substrate 1 [K16172]
- AKT1S1 (105723240): (RefSeq) proline-rich AKT1 substrate 1 [K16184]
- RRAGA (105715569): Ras-related GTP-binding protein A/B [K16185]
- RRAGB (105733605): Ras-related GTP-binding protein A/B [K16185]
- 135269661: Ras-related GTP-binding protein A/B [K16185]
- RRAGC (105705118): Ras-related GTP-binding protein C/D [K16186]
- RRAGD (105711485): Ras-related GTP-binding protein C/D [K16186]
- STRADB (105712776): STE20-related kinase adapter protein beta [K17532]
- PRKCB (105725611): protein kinase C beta type isoform X1 [K19662; EC 2.7.11.13]
- PRKCG (105732524): protein kinase C gamma type isoform X1 [K19663; EC 2.7.11.13]
- GRB10 (105721765): (RefSeq) growth factor receptor-bound protein 10 isoform X1 [K20064]
- SESN2 (105708603): sestrin 2 [K20394]
- TBC1D7 (105733891): (RefSeq) TBC1 domain family member 7 isoform X1 [K20396]
- LAMTOR1 (105720382): ragulator complex protein LAMTOR1 [K20397]
- LAMTOR2 (105715480): ragulator complex protein LAMTOR2 [K20398]
- LAMTOR4 (105732567): ragulator complex protein LAMTOR4 [K20399]
- FNIP1 (105713621): folliculin-interacting protein 1 [K20400]
- FNIP2 (105704543): folliculin-interacting protein 2 [K20401]
- DEPTOR (105726852): (RefSeq) DEP domain-containing mTOR-interacting protein [K20402]
- TTI1 (105719147): TELO2-interacting protein 1 [K20403]
- DEPDC5 (105730252): (RefSeq) GATOR1 complex protein DEPDC5 isoform X1 [K20404]
- NPRL2 (105727732): (RefSeq) GATOR1 complex protein NPRL2 isoform X1 [K20405]
- NPRL3 (105728362): (RefSeq) GATOR1 complex protein NPRL3 isoform X5 [K20406]
- MIOS (105716180): (RefSeq) GATOR2 complex protein MIOS [K20407]
- WDR24 (105728331): (RefSeq) GATOR2 complex protein WDR24 [K20408]
- WDR59 (105706800): (RefSeq) GATOR2 complex protein WDR59 isoform X1 [K20409]
- MAPKAP1 (105721195): (RefSeq) target of rapamycin complex 2 subunit MAPKAP1 isoform X1 [K20410]
- PRR5 (105715210): (RefSeq) proline-rich protein 5 isoform X1 [K20411]
- PRR5L (105717401): (RefSeq) proline-rich protein 5-like isoform X1 [K20411]
- ULK1 (105705163): (RefSeq) serine/threonine-protein kinase ULK1 [K21357; EC 2.7.11.1]
- CASTOR1 (105725813): cytosolic arginine sensor for mTORC1 subunit 1 [K23080]
- CASTOR2 (105714927): cytosolic arginine sensor for mTORC1 subunit 2 [K23081]

Name of this pathway: mTOR signaling pathway - Aotus nancymaae (Ma's night monkey)
KEGG pathway anan04150
Class: Environmental Information Processing > Signal transduction

The mammalian (mechanistic) target of rapamycin (mTOR) is a highly conserved serine/threonine protein kinase, which exists in two complexes termed mTOR complex 1 (mTORC1) and 2 (mTORC2). mTORC1 contains mTOR, Raptor, PRAS40, Deptor, mLST8, Tel2 and Tti1. mTORC1 is activated by the presence of growth factors, amino acids, energy status, stress and oxygen levels to regulate several biological processes, including lipid metabolism, autophagy, protein synthesis and ribosome biogenesis. On the other hand, mTORC2, which consists of mTOR, mSin1, Rictor, Protor, Deptor, mLST8, Tel2 and Tti1, responds to growth factors and controls cytoskeletal organization, metabolism and survival.
